EMBL GEMs Lachnoclostridium phytofermentans ISDg: Valine, leucine, and isoleucine metabolism
Organism: Lachnoclostridium phytofermentans ISDg
15 reactions and 13 genes.
The model file names no subsystems; reactions are grouped by the subsystem or pathway that their identifiers have in BiGG, VMH, KEGG or MetaCyc, so a group may be only a fragment of its pathway.

reaction | equation | compartment | EC | gene rule | PMID
ACLS: Acetolactate synthase | H+ + 2 Pyruvate => (S)-2-Acetolactate + CO2 | cytosol | 2.2.1.6 | WP_012201349.1 or (WP_012201029.1 and WP_012201349.1) or (WP_012201093.1 and WP_012201349.1) | -
KARA1: Ketol-acid reductoisomerase (2,3-dihydroxy-3-methylbutanoate) | (R)-2,3-Dihydroxy-3-methylbutanoate + NADP+ <=> (S)-2-Acetolactate + H+ + NADPH | cytosol | 1.1.1.86 | WP_012201028.1 | -
DHAD1: Dihydroxy-acid dehydratase (2,3-dihydroxy-3-methylbutanoate) | (R)-2,3-Dihydroxy-3-methylbutanoate => 3-Methyl-2-oxobutanoate + H2O | cytosol | 4.2.1.9 | WP_012201350.1 or WP_012201825.1 | -
IPPS: 2-isopropylmalate synthase | 3-Methyl-2-oxobutanoate + Acetyl-CoA + H2O => 3-Carboxy-3-hydroxy-4-methylpentanoate + CoA + H+ | cytosol | 2.3.3.13 | WP_012201177.1 or WP_012201545.1 | -
IPPMIb: 2-isopropylmalate hydratase | 2-Isopropylmaleate + H2O <=> 3-Carboxy-3-hydroxy-4-methylpentanoate | cytosol | 4.2.1.33 | WP_012201357.1 and WP_012201358.1 | -
VALTA: Valine transaminase | 2-Oxoglutarate + L-Valine <=> 3-Methyl-2-oxobutanoate + L-Glutamate | cytosol | 2.6.1.6 | WP_012198568.1 | -
ILETA: Isoleucine transaminase | 2-Oxoglutarate + L-Isoleucine <=> (S)-3-Methyl-2-oxopentanoate + L-Glutamate | cytosol | 2.6.1.42 | WP_012198568.1 | -
LEUTA: Leucine transaminase | 2-Oxoglutarate + L-Leucine <=> 4-Methyl-2-oxopentanoate + L-Glutamate | cytosol | 2.6.1.67 | WP_012198568.1 | -
IPMD: 3-isopropylmalate dehydrogenase | 3-Carboxy-2-hydroxy-4-methylpentanoate + NAD+ => 3-Carboxy-4-methyl-2-oxopentanoate + H+ + NADH | cytosol | 1.1.1.85 | WP_012201360.1 | -
OMCDC: 2-Oxo-4-methyl-3-carboxypentanoate decarboxylation | 3-Carboxy-4-methyl-2-oxopentanoate + H+ => 4-Methyl-2-oxopentanoate + CO2 | cytosol | 1.1.1.85 | WP_012201360.1 (can also be spontaneous) | -
IPPMIa: 3-isopropylmalate dehydratase | 3-Carboxy-2-hydroxy-4-methylpentanoate <=> 2-Isopropylmaleate + H2O | cytosol | 4.2.1.33 | WP_012201357.1 and WP_012201358.1 | -
THRD_L: L-threonine deaminase | L-Threonine => 2-Oxobutanoate + Ammonium | cytosol | 4.3.1.19 | WP_012200456.1 | -
ACHBS: 2-aceto-2-hydroxybutanoate synthase | 2-Oxobutanoate + H+ + Pyruvate => (S)-2-Aceto-2-hydroxybutanoate + CO2 | cytosol | 2.2.1.6 | (WP_012201029.1 and WP_012201349.1) or (WP_012201093.1 and WP_012201349.1) | -
KARA2: Ketol-acid reductoisomerase (2-Acetolactate) | (S)-2-Aceto-2-hydroxybutanoate + H+ + NADPH <=> (R)-2,3-Dihydroxy-3-methylpentanoate + NADP+ | cytosol | 1.1.1.86 | WP_012201028.1 | -
DHAD2: Dihydroxy-acid dehydratase (2,3-dihydroxy-3-methylpentanoate) | (R)-2,3-Dihydroxy-3-methylpentanoate => (S)-3-Methyl-2-oxopentanoate + H2O | cytosol | 4.2.1.9 | WP_012201350.1 or WP_012201825.1 | -